One subsystem of Gut microbiome atlas model msp_1302, a genome-scale metabolic model of unclassified Clostridiales 5 (metagenomic species pangenome msp_1302): 8 reactions.
The model file names no subsystems; reactions are grouped by the subsystem or pathway that their identifiers have in BiGG, VMH, KEGG or MetaCyc, so a group may be only a fragment of its pathway.

reaction | equation | compartment | EC | gene rule | PMID
Glycerol:NAD+ oxidoreductase | NADH + H+ + D-Glyceraldehyde => NAD + Glycerol | cytosol | 1.1.1.1, 1.1.1.2, 1.1.1.21, 1.1.1.72 | - | -
ATP:glycerol 3-phosphotransferase | ATP + Glycerol => ADP + Glycerol-3-phosphate | cytosol | 2.7.1.30 | - | -
acyl-CoA:sn-glycerol-3-phosphate 1-O-acyltransferase | Glycerol-3-phosphate + Acyl-CoA => CoA + 1-Acyl-sn-glycerol 3-phosphate | cytosol | 2.3.1.15 | - | -
1-acylglycerol-3-phosphate O-acyltransferase | 1-Acyl-sn-glycerol 3-phosphate + Acyl-CoA => CoA + 1,2-diacyl-sn-glycerol 3-phosphate | cytosol | 2.3.1.51 | - | -
Glycerol:NADP+ oxidoreductase | NADPH + H+ + D-Glyceraldehyde => NADP + Glycerol | cytosol | 1.1.1.1, 1.1.1.2, 1.1.1.21, 1.1.1.72 | - | -
Glycerol-ester acylhydrolase | H2O + Glyceride => Carboxylic acid + H+ + Glycerol | cytosol | 3.1.1.23, 3.1.1.79 | - | -
ATP:1,2-diacylglycerol 3-phosphotransferase | ATP + 1,2-Diacyl-sn-glycerol => ADP + 1,2-diacyl-sn-glycerol 3-phosphate | cytosol | 2.7.1.107 | - | -
UDPglucose:1,2-diacylglycerol 3-D-glucosyltransferase | UDP-glucose + 1,2-Diacyl-sn-glycerol <=> UDP + Glcbeta1->3acyl2Gro | cytosol | 2.4.1.157 | - | -

Subsystem: Glycerolipid metabolism